Riboflavin biosynthesis in Rasamsonia emersonii CBS 393.64

Class: Cofactor biosynthesis. Proteins placed by automatic annotation (unreviewed entries).

Sub-pathway: riboflavin from 2-hydroxy-3-oxobutyl phosphate and 5-amino-6-(D-ribitylamino)uracil
Step 1 of 2: 6,7-dimethyl-8-ribityllumazine synthase (EC 2.5.1.78). Genes: T310_4291 (A0A0F4YTY7)
  (2S)-2-hydroxy-3-oxobutyl phosphate + 5-amino-6-(D-ribitylamino)uracil = 6,7-dimethyl-8-(1-D-ribityl)lumazine + phosphate + 2 H2O + H(+) [RHEA:26152]

Not placed at a step:
Other members. Genes: T310_2949 (A0A0F4YY85)
